Fatty acid beta-oxidation in Aeromicrobium phoceense

Class: Lipid metabolism. Proteins placed by automatic annotation (unreviewed entries).

Member: 3-hydroxyacyl-CoA dehydrogenase (EC 1.1.1.35). Genes: H1W00_03810 (A0A838XKV1)
  a (3S)-3-hydroxyacyl-CoA + NAD(+) = a 3-oxoacyl-CoA + NADH + H(+) [RHEA:22432]
